L-histidine biosynthesis in Methyloligella halotolerans

Class: Amino-acid biosynthesis. Proteins placed by automatic annotation (unreviewed entries).

Sub-pathway: L-histidine from 5-phospho-alpha-D-ribose 1-diphosphate
Step 1 of 9: ATP phosphoribosyltransferase (EC 2.4.2.17). Genes: A7A08_01937 (A0A1E2RYG2)
  1-(5-phospho-beta-D-ribosyl)-ATP + diphosphate = 5-phospho-alpha-D-ribose 1-diphosphate + ATP [RHEA:18473]
Step 2 of 9: phosphoribosyl-ATP diphosphatase (EC 3.6.1.31). Genes: hisE (A7A08_01221, A0A1E2S0R3)
  1-(5-phospho-beta-D-ribosyl)-ATP + H2O = 1-(5-phospho-beta-D-ribosyl)-5'-AMP + diphosphate + H(+) [RHEA:22828]
Step 3 of 9: phosphoribosyl-AMP cyclohydrolase (EC 3.5.4.19); phosphoribosyl-ATP diphosphatase (EC 3.6.1.31). Genes: hisI (A7A08_00030, A0A1E2S131)
  1-(5-phospho-beta-D-ribosyl)-5'-AMP + H2O = 1-(5-phospho-beta-D-ribosyl)-5-[(5-phospho-beta-D-ribosylamino)methylideneamino]imidazole-4-carboxamide [RHEA:20049]
  1-(5-phospho-beta-D-ribosyl)-ATP + H2O = 1-(5-phospho-beta-D-ribosyl)-5'-AMP + diphosphate + H(+) [RHEA:22828]
Step 4 of 9: 1-(5-phosphoribosyl)-5-[(5-phosphoribosylamino)methylideneamino]imidazole-4-carboxamide isomerase (EC 5.3.1.16). Genes: hisA (A7A08_01217, A0A1E2S0N7)
  1-(5-phospho-beta-D-ribosyl)-5-[(5-phospho-beta-D-ribosylamino)methylideneamino]imidazole-4-carboxamide = 5-[(5-phospho-1-deoxy-D-ribulos-1-ylimino)methylamino]-1-(5-phospho-beta-D-ribosyl)imidazole-4-carboxamide [RHEA:15469]
Step 5 of 9: imidazole glycerol-phosphate synthase (EC 4.3.2.10). Genes: hisF (A7A08_01220, A0A1E2S0X6)
  5-[(5-phospho-1-deoxy-D-ribulos-1-ylimino)methylamino]-1-(5-phospho-beta-D-ribosyl)imidazole-4-carboxamide + L-glutamine = D-erythro-1-(imidazol-4-yl)glycerol 3-phosphate + 5-amino-1-(5-phospho-beta-D-ribosyl)imidazole-4-carboxamide + L-glutamate + H(+) [RHEA:24793]
Step 5 of 9: imidazole glycerol-phosphate synthase (EC 4.3.2.10); glutaminase (EC 3.5.1.2). Genes: hisH (A7A08_01216, A0A1E2S0M5)
  5-[(5-phospho-1-deoxy-D-ribulos-1-ylimino)methylamino]-1-(5-phospho-beta-D-ribosyl)imidazole-4-carboxamide + L-glutamine = D-erythro-1-(imidazol-4-yl)glycerol 3-phosphate + 5-amino-1-(5-phospho-beta-D-ribosyl)imidazole-4-carboxamide + L-glutamate + H(+) [RHEA:24793]
  L-glutamine + H2O = L-glutamate + NH4(+) [RHEA:15889]
Step 6 of 9: imidazoleglycerol-phosphate dehydratase (EC 4.2.1.19). Genes: hisB (A7A08_01214, A0A1E2S0Q3)
  D-erythro-1-(imidazol-4-yl)glycerol 3-phosphate = 3-(imidazol-4-yl)-2-oxopropyl phosphate + H2O [RHEA:11040]
Step 9 of 9: histidinol dehydrogenase (EC 1.1.1.23). Genes: hisD (A7A08_01836, A0A1E2RXZ4)
  L-histidinol + 2 NAD(+) + H2O = L-histidine + 2 NADH + 3 H(+) [RHEA:20641]
